Pathway: RNA polymerase - Klebsiella grimontii
KEGG pathway kgr03020
Organism: Klebsiella grimontii (Prokaryotes > Bacteria > Enterobacteria > Klebsiella)
Derived from the reference map by orthology, which does not show that the pathway is active here.
Class: Genetic Information Processing > Transcription

Genes:
  rpoB (JJJ10_26340): DNA-directed RNA polymerase subunit beta [K03043; EC 2.7.7.6]
  rpoC (JJJ10_26335): DNA-directed RNA polymerase subunit beta' [K03046; EC 2.7.7.6]
  rpoA (JJJ10_02305): DNA-directed RNA polymerase subunit alpha [K03040; EC 2.7.7.6]
  rpoZ (JJJ10_00635): DNA-directed RNA polymerase subunit omega [K03060; EC 2.7.7.6]
